Pathway: Starch and sucrose metabolism - Dickeya chrysanthemi
KEGG pathway dze00500
Organism: Dickeya chrysanthemi (Prokaryotes > Bacteria > Enterobacteria > Dickeya)
Projected from a reference pathway through KEGG orthologs, so not all of it need apply to this organism.
Class: Metabolism > Carbohydrate metabolism

## Glycogen biosynthesis, glucose-1P => glycogen/starch (module M00854, complete in this genome)
1. D-Glucose 1-phosphate => UDP-glucose. UTP + D-Glucose 1-phosphate <=> Diphosphate + UDP-glucose (R00289, EC 2.7.7.9). Catalysed by UTP--glucose-1-phosphate uridylyltransferase: Dd1591_2200, Dd1591_2848.
2. UDP-glucose => Amylose. UDP-glucose + Amylose <=> UDP + Amylose (R00292, EC 2.4.1.11). Catalysed by glycogen synthase: Dd1591_2864.
3. From the substrate of step 1: D-Glucose 1-phosphate => ADP-glucose. ATP + D-Glucose 1-phosphate <=> Diphosphate + ADP-glucose (R00948, EC 2.7.7.27). Catalysed by glucose-1-phosphate adenylyltransferase: Dd1591_0225.
4. ADP-glucose => Amylose. ADP-glucose + Amylose <=> ADP + Amylose (R02421, EC 2.4.1.21). Catalysed by starch synthase: Dd1591_0226.
5. Amylose <=> Starch (R02110, EC 2.4.1.18). Catalysed by 1,4-alpha-glucan branching enzyme: Dd1591_0223.

## Glycogen degradation, glycogen => glucose-6P (module M00855, complete in this genome)
1. Starch => D-Glucose 1-phosphate. Starch + Orthophosphate <=> Amylose + D-Glucose 1-phosphate (R02111, EC 2.4.1.1). Catalysed by glycogen phosphorylase: Dd1591_0227, Dd1591_0232; 4-alpha-glucanotransferase: Dd1591_0233; glycogen debranching enzyme: Dd1591_0224.
2. D-Glucose 1-phosphate <=> D-Glucose 6-phosphate (R08639, EC 5.4.2.2). Catalysed by phosphoglucomutase: Dd1591_2933.

## Further reactions
- D-Glucose => D-Glucose 6-phosphate. ATP + D-Glucose <=> ADP + D-Glucose 6-phosphate (R00299, EC 2.7.1.2). Catalysed by glucokinase: Dd1591_0024.
- D-Glucose 6-phosphate <=> D-Fructose 6-phosphate (R00771, EC 5.3.1.9). Catalysed by glucose-6-phosphate isomerase: Dd1591_0373.
- alpha,alpha-Trehalose => alpha,alpha'-Trehalose 6-phosphate. alpha,alpha-Trehalose + Protein N(pi)-phospho-L-histidine <=> alpha,alpha'-Trehalose 6-phosphate + Protein histidine (R02780, EC 2.7.1.201). Catalysed by sugar PTS system EIIA component: Dd1591_3271.
- D-Glucose 1-phosphate + ADP-glucose => alpha-Maltose 1-phosphate. ADP-glucose + D-Glucose 1-phosphate <=> ADP + alpha-Maltose 1-phosphate (R11530, EC 2.4.1.342). Catalysed by alpha-maltose-1-phosphate synthase: Dd1591_3552.
- Cellobiose => D-Glucose. Cellobiose + H2O <=> 2 D-Glucose (R00306, EC 3.2.1.21). Catalysed by beta-glucosidase: Dd1591_2541, Dd1591_2497.
- Cellobiose => 6-Phospho-beta-D-glucosyl-(1,4)-D-glucose. Protein N(pi)-phospho-L-histidine + Cellobiose <=> Protein histidine + 6-Phospho-beta-D-glucosyl-(1,4)-D-glucose (R11172, EC 2.7.1.205). Catalysed by cellobiose PTS system EIIA component: Dd1591_1054, Dd1591_0735; cellobiose PTS system EIIB component: Dd1591_1053, Dd1591_0738; cellobiose PTS system EIIC component: Dd1591_1048, Dd1591_0736.
- 6-Phospho-beta-D-glucosyl-(1,4)-D-glucose => D-Glucose 6-phosphate + D-Glucose. 6-Phospho-beta-D-glucosyl-(1,4)-D-glucose + H2O <=> D-Glucose + D-Glucose 6-phosphate (R00839, EC 3.2.1.86). Catalysed by 6-phospho-beta-glucosidase: Dd1591_1705, Dd1591_3733, Dd1591_0748, Dd1591_0749, Dd1591_0737.
- Cellulose => Cellodextrin. Cellulose + H2O <=> Cellulose + Cellodextrin (R11307, EC 3.2.1.4). Catalysed by endoglucanase: Dd1591_1529.
- Cellodextrin => Cellobiose + D-Glucose. Cellodextrin + (n-2) H2O <=> (n-2) D-Glucose + Cellobiose (R02887, EC 3.2.1.21). Catalysed by beta-glucosidase: Dd1591_2541, Dd1591_2497.
- Cellodextrin <=> Cellobiose (R11308, EC 3.2.1.4). Catalysed by endoglucanase: Dd1591_1529.
- Maltose => D-Glucose. Maltose + H2O <=> 2 D-Glucose (R00028, EC 3.2.1.20). Catalysed by alpha-glucosidase: Dd1591_1643.
- Maltose => Maltose 6'-phosphate. Protein N(pi)-phospho-L-histidine + Maltose <=> Protein histidine + Maltose 6'-phosphate (R04111, EC 2.7.1.208). Catalysed by sugar PTS system EIIA component: Dd1591_3271.
- Maltose => D-Glucose + Amylose. Amylose + n D-Glucose <=> n Maltose (R05196, EC 2.4.1.25). Catalysed by 4-alpha-glucanotransferase: Dd1591_0233.
- Sucrose => D-Glucose + D-Fructose. Sucrose + H2O <=> D-Fructose + D-Glucose (R00801, EC 3.2.1.20, 3.2.1.26). Catalysed by alpha-glucosidase: Dd1591_1643; beta-fructofuranosidase: Dd1591_3758.
- D-Fructose => D-Fructose 6-phosphate. ATP + D-Fructose <=> ADP + D-Fructose 6-phosphate (R00760, EC 2.7.1.4). Catalysed by fructokinase: Dd1591_3109, Dd1591_3755.
- Sucrose => Sucrose 6-phosphate. Sucrose + Protein N(pi)-phospho-L-histidine <=> Sucrose 6-phosphate + Protein histidine (R00811, EC 2.7.1.211). Catalysed by sucrose PTS system EIIBCA or EIIBC component: Dd1591_3757.
- Sucrose 6-phosphate => D-Fructose + D-Glucose 6-phosphate. Sucrose 6-phosphate + H2O <=> D-Fructose + D-Glucose 6-phosphate (R03921, EC 3.2.1.26). Catalysed by beta-fructofuranosidase: Dd1591_3758.
- UDP-glucose => Cellulose. UDP-glucose + Cellulose <=> UDP + Cellulose (R02889, EC 2.4.1.12). Catalysed by cellulose synthase (UDP-forming): Dd1591_4083.
- beta-D-Glucoside => D-Glucose. beta-D-Glucoside + H2O <=> D-Glucose + ROH (R03527, EC 3.2.1.21). Catalysed by beta-glucosidase: Dd1591_2541, Dd1591_2497.

## Compounds on the reference map, across all species
UDP-glucose; D-Glucose; D-Fructose 6-phosphate; Sucrose; D-Glucose 6-phosphate; D-Fructose; D-Glucose 1-phosphate; Cellobiose; Maltose; Isomaltose; Starch; Dextran; GDP-glucose; ADP-glucose; CDP-glucose; beta-D-Glucose 1-phosphate; alpha,alpha'-Trehalose 6-phosphate; Amylose; Dextrin; Cellulose; beta-D-Glucoside; 1,3-beta-D-Glucan; Cyclomaltodextrin; alpha,alpha-Trehalose; alpha-D-Glucose 1,6-bisphosphate; Levanbiose; Cellodextrin; Maltodextrin; Sucrose 6'-phosphate; Maltose 6'-phosphate; (2,1-beta-D-Fructosyl)n; 6-Phospho-beta-D-glucosyl-(1,4)-D-glucose; 3-Ketosucrose; Levan; 1-alpha-D-[(1->4)-alpha-D-Glucosyl](n-1)-alpha-D-glucopyranoside; Sucrose 6-phosphate; alpha-Maltose 1-phosphate

## Modules complete in this genome
- Glycogen degradation, glycogen => glucose-6P (M00855)
- Glycogen biosynthesis, glucose-1P => glycogen/starch (M00854)

## Related pathways
- Glycolysis / Gluconeogenesis; Mycolic acid biosynthesis; Amino sugar and nucleotide sugar metabolism
